Heme biosynthesis in Mucilaginibacter gotjawali SA3-7

Genome GCF_002355435.1 (Bacteroidota); 13 of 14 orthologous groups present.

- GlnS, Glutamyl-tRNA synthetase (COG0008; EC 6.1.1.17): MgSA37_RS02440 (WP_172885283.1, 559 aa), MgSA37_RS24645 (WP_096355990.1, 296 aa)
  tRNA(Glu) + L-glutamate + ATP = L-glutamyl-tRNA(Glu) + AMP + diphosphate
- HemA, Glutamyl-tRNA reductase (COG0373; EC 1.2.1.70): MgSA37_RS02135 (WP_096357199.1, 407 aa), MgSA37_RS09720 (WP_197706114.1, 436 aa), MgSA37_RS15345 (WP_096353115.1, 409 aa)
  (S)-4-amino-5-oxopentanoate + tRNA(Glu) + NADP(+) = L-glutamyl-tRNA(Glu) + NADPH + H(+)
- HemL, Glutamate-1-semialdehyde aminotransferase (COG0001; EC 5.4.3.8): MgSA37_RS15255 (WP_096353091.1, 2209 aa), MgSA37_RS22880 (WP_096355373.1, 445 aa), MgSA37_RS23750 (WP_096355674.1, 456 aa)
  (S)-4-amino-5-oxopentanoate = 5-aminolevulinate
- HemB, Delta-aminolevulinic acid dehydratase (porphobilinogen synthase) (COG0113; EC 4.2.1.24): MgSA37_RS23745 (WP_096355672.1, 323 aa)
  2 5-aminolevulinate = porphobilinogen + 2 H2O + H(+)
- HemC, Porphobilinogen deaminase (COG0181; EC 2.5.1.61): MgSA37_RS23740 (WP_096355670.1, 526 aa)
  4 porphobilinogen + H2O = hydroxymethylbilane + 4 NH4(+)
- HemD, Uroporphyrinogen-III synthase (COG1587; EC 4.2.1.75): MgSA37_RS22420 (WP_172885359.1, 254 aa), MgSA37_RS23740 (WP_096355670.1, 526 aa)
  hydroxymethylbilane = uroporphyrinogen III + H2O
- HemE, Uroporphyrinogen-III decarboxylase (COG0407; EC 4.1.1.37): MgSA37_RS23770 (WP_096355682.1, 351 aa)
  uroporphyrinogen III + 4 H(+) = coproporphyrinogen III + 4 CO2
- HemF, Coproporphyrinogen III oxidase, oxygen-dependent (COG0408; EC 1.3.3.3): MgSA37_RS14260 (WP_096352810.1, 304 aa)
  coproporphyrinogen III + O2 + 2 H(+) = protoporphyrinogen IX + 2 CO2 + 2 H2O
- HemN, Coproporphyrinogen III oxidase, SAM-dependent (COG0635; EC 1.3.98.3): MgSA37_RS09795 (WP_096351562.1, 458 aa), MgSA37_RS22260 (WP_096355149.1, 373 aa)
  coproporphyrinogen III + 2 S-adenosyl-L-methionine = protoporphyrinogen IX + 2 5'-deoxyadenosine + 2 L-methionine + 2 CO2
- HemY, Protoporphyrinogen IX oxidase (COG1232; EC 1.3.3.4): MgSA37_RS27720 (WP_096357062.1, 419 aa)
  protoporphyrinogen IX + 3 O2 = protoporphyrin IX + 3 H2O2
- HemJ, Protoporphyrinogen oxidase HemJ (COG1981; EC 1.3.99.-): MgSA37_RS23775 (WP_096355684.1, 178 aa)
- HemH, Protoheme ferro-lyase (ferrochelatase) (COG0276; EC 4.99.1.1): MgSA37_RS02540 (WP_096349702.1, 348 aa)
- CysG2, Siroheme synthase (precorrin-2 oxidase/ferrochelatase domain) (COG1648; EC 1.3.1.76): MgSA37_RS13630 (WP_096352647.1, 219 aa)
  precorrin-2 + NAD(+) = sirohydrochlorin + NADH + 2 H(+)
Not found in this genome: FldA (COG0716)
